MapMan bin: Solute transport > carrier-mediated transport > ZIP family > metal cation transporter (ZTP)
Species: Aquilegia oxysepala
Database: MapMan bin assignment (PLAZA 5.0)
Identifier: 24.2.11.4
Parent bin: Solute transport > carrier-mediated transport > ZIP family

Genes assigned to this bin (1):
- Aqoxy7G00799
